L-serine biosynthesis in Lentibacillus halodurans

Class: Amino-acid biosynthesis. Proteins placed by automatic annotation (unreviewed entries).

Sub-pathway: L-serine from 3-phospho-D-glycerate
Step 1 of 3: phosphoglycerate dehydrogenase (EC 1.1.1.95); 2-oxoglutarate reductase (EC 1.1.1.399). Genes: SAMN04488072_11333 (A0A1I0ZSK7)
  (2R)-3-phosphoglycerate + NAD(+) = 3-phosphooxypyruvate + NADH + H(+) [RHEA:12641]
  (R)-2-hydroxyglutarate + NAD(+) = 2-oxoglutarate + NADH + H(+) [RHEA:49612]
